Clostridium sp. FAM 27665

Carbohydrate-active enzymes of this genome, by CAZy family (locus or protein name [GenBank protein]).
Taxonomy ID: 3350404
Lineage: cellular organisms; Bacteria; Bacillati; Bacillota; Clostridia; Eubacteriales; Clostridiaceae; Clostridium; unclassified Clostridium
Glycoside Hydrolases (GH) in 21 proteins; GlycosylTransferases (GT) in 30 proteins; Carbohydrate Esterases (CE) in 7 proteins; Carbohydrate-Binding Modules (CBM) in 10 proteins

GH4
  ACFLKC_01250 [XLQ84965.1]
  ACFLKC_16115 [XLQ84404.1]
GH13
  ACFLKC_08745 (TreC) [XLQ86366.1]
  ACFLKC_10355 [XLQ83341.1]
GH18
  ACFLKC_12585 [XLQ83763.1]
  ACFLKC_03655 [XLQ85405.1]
GH18+CBM12
  ACFLKC_09915 [XLQ83256.1]
  ACFLKC_05060 [XLQ85659.1]
GH18+CBM5+CBM5
  ACFLKC_05170 [XLQ85679.1]
GH23
  ACFLKC_13710 [XLQ83971.1]
  ACFLKC_15595 [XLQ84304.1]
GH25
  ACFLKC_13950 [XLQ84014.1]
GH39
  ACFLKC_12360 [XLQ83720.1]
GH73
  ACFLKC_14675 [XLQ84153.1]
  ACFLKC_14685 [XLQ84155.1]
  ACFLKC_07605 [XLQ86144.1]
GH113
  ACFLKC_06035 [XLQ85848.1]
GH170
  ACFLKC_16085 [XLQ84398.1]
GT2
  ACFLKC_11425 [XLQ83538.1]
  ACFLKC_16075 [XLQ84396.1]
  ACFLKC_12085 [XLQ83666.1]
  ACFLKC_04945 [XLQ85639.1]
  ACFLKC_07770 [XLQ86175.1]
  ACFLKC_12075 [XLQ83664.1]
  ACFLKC_06025 [XLQ85846.1]
GT4
  ACFLKC_10150 (PelF) [XLQ83302.1]
  ACFLKC_14620 [XLQ84143.1]
  ACFLKC_00370 [XLQ84806.1]
  ACFLKC_00345 [XLQ84801.1]
  ACFLKC_14630 [XLQ84145.1]
  ACFLKC_17440 [XLQ84642.1]
  ACFLKC_04975 [XLQ85645.1]
  ACFLKC_14640 [XLQ84147.1]
  ACFLKC_14610 [XLQ84141.1]
GT4+GT2
  ACFLKC_04965 [XLQ85643.1]
GT26
  ACFLKC_14590 [XLQ84137.1]
GT28
  ACFLKC_12240 [XLQ83696.1]
  ACFLKC_00435 [XLQ84819.1]
GT51
  ACFLKC_14545 [XLQ84128.1]
GT84+GH189+GH94
  ACFLKC_15925 [XLQ84368.1]
GT119
  ACFLKC_16290 [XLQ84436.1]
  ACFLKC_13625 (RodA) [XLQ83956.1]
  ACFLKC_06795 (SpovE) [XLQ85987.1]
  ACFLKC_03005 (RodA) [XLQ85289.1]
GT121
  ACFLKC_14615 [XLQ84142.1]
GTnc
  ACFLKC_15960 [XLQ84375.1]
  ACFLKC_14635 [XLQ84146.1]
CE4
  ACFLKC_01560 [XLQ85021.1]
  ACFLKC_12445 [XLQ83736.1]
  ACFLKC_14940 (PdaB) [XLQ84200.1]
  ACFLKC_14585 (PdaA) [XLQ84136.1]
  ACFLKC_06425 [XLQ85919.1]
  ACFLKC_12335 [XLQ83715.1]
CE9
  ACFLKC_12595 (NagA) [XLQ83765.1]
CBM5
  ACFLKC_09245 [XLQ83134.1]
CBM12
  ACFLKC_08635 [XLQ86345.1]
CBM50
  ACFLKC_06470 [XLQ85926.1]
  ACFLKC_00390 [XLQ84810.1]
CBM50+CBM50
  ACFLKC_06180 [XLQ85875.1]
CBM50+CBM50+GH18
  ACFLKC_05670 [XLQ85775.1]
CBM96
  ACFLKC_04935 [XLQ85637.1]